Glutathione biosynthesis in Acinetobacter genomosp. 33YU

Class: Sulfur metabolism. Proteins placed by automatic annotation (unreviewed entries).

Sub-pathway: glutathione from L-cysteine and L-glutamate
Step 1 of 2: glutamate--cysteine ligase (EC 6.3.2.2). Genes: gshA (AC058_05525, A0A1V2UZ82)
  L-cysteine + L-glutamate + ATP = gamma-L-glutamyl-L-cysteine + ADP + phosphate + H(+) [RHEA:13285]
Step 2 of 2: glutathione synthase (EC 6.3.2.3). Genes: gshB (AC058_05700, A0A1V2UZB2)
  gamma-L-glutamyl-L-cysteine + glycine + ATP = glutathione + ADP + phosphate + H(+) [RHEA:13557]
